Organism: Vagococcus teuberi. Proteins placed by automatic annotation (unreviewed entries).

Sub-pathway: D-ribose 5-phosphate from beta-D-ribopyranose
Step 1 of 2: D-ribose pyranase (EC 5.4.99.62). Genes: rbsD (BHY08_04135, A0A1J0A5A7)
  beta-D-ribopyranose = beta-D-ribofuranose [RHEA:25432]
Step 2 of 2: ribokinase (EC 2.7.1.15). Genes: rbsK (BHY08_04130, A0A1J0A571)
  D-ribose + ATP = D-ribose 5-phosphate + ADP + H(+) [RHEA:13697]

Pathway: D-ribose degradation (carbohydrate metabolism) in Vagococcus teuberi.
